A KEGG organism pathway
Organism: Flavobacterium soyae (Prokaryotes > Bacteria > Bacteroidota > Flavobacterium)
Genes are placed on KEGG's reference pathway by orthology. The organism may not use every step.
Only part of this genome's gene assignments is listed here.

## Reaction sequence 1 (genes listed for only part of it)
1) L-Valine <=> 3-Methyl-2-oxobutanoic acid. Reaction R01214.
2) 3-Methyl-2-oxobutanoic acid => 2-Dehydropantoate. 5,10-Methylenetetrahydrofolate + 3-Methyl-2-oxobutanoic acid + H2O <=> Tetrahydrofolate + 2-Dehydropantoate (R01226, EC 2.1.2.11). Catalysed by 3-methyl-2-oxobutanoate hydroxymethyltransferase: panB (AABD74_20475).
3) 2-Dehydropantoate <=> (R)-Pantoate. Reaction R02472.
4) New starting compound: L-Aspartate => beta-Alanine. L-Aspartate <=> beta-Alanine + CO2 (R00489, EC 4.1.1.11). Catalysed by aspartate 1-decarboxylase: panD (AABD74_03985).
5) (R)-Pantoate + beta-Alanine => Pantothenate. ATP + (R)-Pantoate + beta-Alanine <=> AMP + Diphosphate + Pantothenate (R02473, EC 6.3.2.1). Catalysed by pantoate--beta-alanine ligase: panC (AABD74_03980).

## Further reactions
* Pantetheine 4'-phosphate <=> Dephospho-CoA. ATP + Pantetheine 4'-phosphate <=> Diphosphate + Dephospho-CoA (R03035, EC 2.7.7.3). Catalysed by pantetheine-phosphate adenylyltransferase: coaD (AABD74_13310).
* Dephospho-CoA => CoA. ATP + Dephospho-CoA <=> ADP + CoA (R00130, EC 2.7.1.24). Catalysed by dephospho-CoA kinase: coaE (AABD74_13725).
* 3-Aminopropanal => beta-Alanine. 3-Aminopropanal + NAD+ + H2O <=> beta-Alanine + NADH + H+ (R00904, EC 1.2.1.3). Catalysed by aldehyde dehydrogenase (NAD+): AABD74_20485.
* Pyruvate => (S)-2-Acetolactate. (S)-2-Acetolactate + CO2 <=> 2 Pyruvate (R00226, EC 2.2.1.6). Catalysed by acetolactate synthase I/II/III large subunit: ilvB (AABD74_16130); acetolactate synthase I/III small subunit: ilvN (AABD74_16135).
* (S)-2-Acetolactate => (R)-2,3-Dihydroxy-3-methylbutanoate. (R)-2,3-Dihydroxy-3-methylbutanoate + NADP+ <=> (S)-2-Acetolactate + NADPH + H+ (R04439, EC 1.1.1.86). Catalysed by ketol-acid reductoisomerase: ilvC (AABD74_16140).
* (R)-2,3-Dihydroxy-3-methylbutanoate => 3-Methyl-2-oxobutanoic acid. (R)-2,3-Dihydroxy-3-methylbutanoate <=> 3-Methyl-2-oxobutanoic acid + H2O (R04441, EC 4.2.1.9). Catalysed by dihydroxy-acid dehydratase: ilvD (AABD74_16125).

Name of this pathway: Pantothenate and CoA biosynthesis - Flavobacterium soyae
KEGG pathway fsf00770
Class: Metabolism > Metabolism of cofactors and vitamins

## Modules complete in this genome
* Valine/isoleucine biosynthesis, pyruvate => valine / 2-oxobutanoate => isoleucine (M00019)
* Pantothenate biosynthesis, valine/L-aspartate => pantothenate (M00119)
* Coenzyme A biosynthesis, pantothenate => CoA (M00120)
